Coenzyme metabolism > prenylquinone biosynthesis > plastoquinone biosynthesis > MSBQ-methyltransferase (APG1)
Solanum lycopersicum, MapMan bin assignment (PLAZA 5.0)

Identifier: 7.8.4.2
Parent bin: Coenzyme metabolism > prenylquinone biosynthesis > plastoquinone biosynthesis

Genes assigned to this bin (2):
- LOC101255662 (2-methyl-6-phytyl-1,4-hydroquinone methyltransferase, chloroplastic)
- LOC101267644 (2-methyl-6-phytyl-1,4-hydroquinone methyltransferase, chloroplastic)
